7,8-dihydroneopterin triphosphate biosynthesis in Sphingobacterium allocomposti

Class: Cofactor biosynthesis. Proteins placed by automatic annotation (unreviewed entries).

Sub-pathway: 7,8-dihydroneopterin triphosphate from GTP
Step 1 of 1: GTP cyclohydrolase I (EC 3.5.4.16). Genes: folE (BC792_12412, A0A5S5D631)
  GTP + H2O = 7,8-dihydroneopterin 3'-triphosphate + formate + H(+) [RHEA:17473]
